EMBL GEMs Agrococcus casei LMG 22410: Murein Biosynthesis
Organism: Agrococcus casei LMG 22410
4 reactions and 1 gene.
The model file names no subsystems; reactions are grouped by the subsystem or pathway that their identifiers have in BiGG, VMH, KEGG or MetaCyc, so a group may be only a fragment of its pathway.

1. Murein polymerizing transglycosylase
   2 Undecaprenyl-diphospho-N-acetylmuramoyl-(N-acetylglucosamine)-L-ala-D-glu-meso-2,6-diaminopimeloyl-D-ala-D-ala [cytosol] → 2 H+ [cytosol] + 2 Undecaprenyl diphosphate [cytosol] + Two linked disacharide pentapeptide murein units (uncrosslinked, middle of chain) [periplasm]

2. Murein polymerizing transglycosylase 2 (three linked units)
   Undecaprenyl-diphospho-N-acetylmuramoyl-(N-acetylglucosamine)-L-ala-D-glu-meso-2,6-diaminopimeloyl-D-ala-D-ala [cytosol] + Two linked disacharide pentapeptide murein units (uncrosslinked, middle of chain) [periplasm] → H+ [cytosol] + Undecaprenyl diphosphate [cytosol] + Three linked disacharide pentapeptide murein units (uncrosslinked, middle of chain) [periplasm]

3. Murein crosslinking transpeptidase 1A:(A2pm->D-ala) (periplasm)
   Three linked disacharide pentapeptide murein units (uncrosslinked, middle of chain) → 2 D-Alanine + Three disacharide linked murein units (pentapeptide crosslinked tetrapeptide (A2pm->D-ala) tetrapeptide corsslinked tetrapeptide (A2pm->D-ala)) (middle of chain)  (periplasm)
   Genes: CZ674_RS00100 [WP_086989829_1]

4. Murein D,D-carboxypeptidase (murein5px4px4p) (periplasm), EC 3.4.16.4
   H2O + Three disacharide linked murein units (pentapeptide crosslinked tetrapeptide (A2pm->D-ala) tetrapeptide corsslinked tetrapeptide (A2pm->D-ala)) (middle of chain) → D-Alanine + Three disacharide linked murein units (tetrapeptide crosslinked tetrapeptide (A2pm->D-ala) & tetrapeptide corsslinked tetrapeptide (A2pm->D-ala)) (middle of chain)  (periplasm)